Organism: Cyanidioschyzon merolae
Source: MapMan bin assignment (Mercator4 X4, Ensembl Plants 39)

Genes assigned to this bin (1):
- ycf59 (AT103)

MapMan bin: Coenzyme metabolism > tetrapyrrol biosynthesis > chlorophyll metabolism > Mg-protoporphyrin IX monomethylester cyclase complex > CRD1 catalytic component
Identifier: 7.12.6.3.1
Parent bin: Coenzyme metabolism > tetrapyrrol biosynthesis > chlorophyll metabolism > Mg-protoporphyrin IX monomethylester cyclase complex
